Klebsiella pneumoniae subsp. pneumoniae GD4

Carbohydrate-active enzymes of this genome, by CAZy family (locus or protein name [GenBank protein]).
Taxonomy ID: 72407
Lineage: cellular organisms; Bacteria; Pseudomonadati; Pseudomonadota; Gammaproteobacteria; Enterobacterales; Enterobacteriaceae; Klebsiella; Klebsiella pneumoniae complex; Klebsiella pneumoniae
Glycoside Hydrolases (GH) in 69 proteins; GlycosylTransferases (GT) in 41 proteins; Polysaccharide Lyases (PL) in 1 proteins; Carbohydrate Esterases (CE) in 5 proteins; Carbohydrate-Binding Modules (CBM) in 12 proteins

GH1 (8): CXZ11_25545 [AUS23524.1]; CXZ11_25635 [AUS23541.1]; CXZ11_24685 [AUS23356.1]; CXZ11_24270 [AUS23279.1]; CXZ11_11070 [AUS20890.1]; CXZ11_01390 [AUS19120.1]; CXZ11_04915 [AUS19753.1]; CXZ11_00090 [AUS18882.1]
GH2 (1): CXZ11_06845 (LacZ) [AUS20114.1]
GH3 (2): CXZ11_01425 [AUS19126.1]; CXZ11_09555 [AUS20614.1]
GH4 (6): CXZ11_19820 [AUS22449.1]; CXZ11_20200 [AUS22520.1]; CXZ11_16855 [AUS23978.1]; CXZ11_06405 [AUS20032.1]; CXZ11_08370 [AUS20401.1]; CXZ11_17575 [AUS22055.1]
GH5+CBM35 (1): CXZ11_25540 [AUS23523.1]
GH8 (2): CXZ11_20895 [AUS22646.1]; CXZ11_20935 [AUS22653.1]
GH13 (4): CXZ11_20620 [AUS22597.1]; CXZ11_05580 [AUS19878.1]; CXZ11_02445 [AUS19310.1]; CXZ11_16845 (TreC) [AUS21921.1]
GH18 (1): CXZ11_09195 [AUS20548.1]
GH19 (1): CXZ11_00025 [AUS18869.1]
GH23 (6): CXZ11_15755 [AUS23967.1]; CXZ11_26685 [AUS23726.1]; CXZ11_23920 [AUS23210.1]; CXZ11_17895 [AUS22115.1]; CXZ11_08065 [AUS20342.1]; CXZ11_03075 [AUS19424.1]
GH23+CBM50+CBM50 (1): CXZ11_14485 [AUS21503.1]
GH24 (3): CXZ11_26260 [AUS23649.1]; CXZ11_10835 [AUS20845.1]; CXZ11_08160 [AUS20360.1]
GH31 (2): CXZ11_20190 [AUS22518.1]; CXZ11_11040 [AUS20884.1]
GH32 (2): CXZ11_24625 [AUS24031.1]; CXZ11_12900 [AUS21218.1]
GH33 (1): CXZ11_06730 [AUS20093.1]
GH36 (1): CXZ11_19210 [AUS22342.1]
GH37 (2): CXZ11_21005 (TreF) [AUS22666.1]; CXZ11_03085 (TreA) [AUS19426.1]
GH42 (1): CXZ11_13365 [AUS21296.1]
GH43 (1): CXZ11_15080 [AUS21606.1]
GH43+CBM91 (2): CXZ11_23470 [AUS23130.1]; CXZ11_16455 [AUS21854.1]
GH53 (1): CXZ11_13370 [AUS21297.1]
GH77 (1): CXZ11_21445 [AUS22752.1]
GH78 (2): CXZ11_05305 [AUS19826.1]; CXZ11_05650 [AUS19892.1]
GH102 (1): CXZ11_25040 [AUS23426.1]
GH103 (1): CXZ11_25720 [AUS23558.1]
GH105 (1): CXZ11_02615 [AUS19339.1]
GH108 (1): CXZ11_08530 [AUS20426.1]
GH186 (2): CXZ11_09775 (MdoG) [AUS20655.1]; CXZ11_05005 (MdoD) [AUS19771.1]
GHnc (6): CXZ11_20630 [AUS22598.1]; CXZ11_27810 [AUS24143.1]; CXZ11_23655 [AUS23163.1]; CXZ11_27550 [AUS24109.1]; CXZ11_02195 [AUS19266.1]; CXZ11_09600 [AUS23906.1]
GT2 (11): CXZ11_20425 [AUS22560.1]; CXZ11_21125 [AUS22688.1]; CXZ11_20490 [AUS22571.1]; CXZ11_20415 [AUS22558.1]; CXZ11_20925 (BcsA) [AUS22652.1]; CXZ11_20875 (BcsA) [AUS22642.1]; CXZ11_01735 [AUS19182.1]; CXZ11_09770 [AUS20654.1]; CXZ11_17520 (PgaC) [AUS22045.1]; CXZ11_01745 [AUS19184.1]; CXZ11_01825 [AUS19200.1]
GT4 (2): CXZ11_20435 [AUS22562.1]; CXZ11_20430 [AUS22561.1]
GT5 (1): CXZ11_21390 [AUS22741.1]
GT9 (4): CXZ11_20440 (RfaQ) [AUS22563.1]; CXZ11_20470 [AUS22567.1]; CXZ11_20465 [AUS22566.1]; CXZ11_20450 (fragment) [AUS24004.1]
GT19 (1): CXZ11_14645 [AUS21524.1]
GT20 (1): CXZ11_02600 [AUS19336.1]
GT26 (1): CXZ11_18715 [AUS22254.1]
GT28 (1): CXZ11_15180 (MurG) [AUS21626.1]
GT30 (1): CXZ11_20420 [AUS22559.1]
GT35 (2): CXZ11_21395 [AUS22742.1]; CXZ11_21440 [AUS22751.1]
GT51 (4): CXZ11_22430 [AUS22933.1]; CXZ11_21540 [AUS22769.1]; CXZ11_26855 [AUS23759.1]; CXZ11_14805 (MrcB) [AUS21553.1]
GT56 (1): CXZ11_18725 [AUS22256.1]
GT73 (1): CXZ11_20460 [AUS22565.1]
GT83 (1): CXZ11_21140 [AUS22691.1]
GT99+GT2+GTnc (1): CXZ11_01840 [AUS19203.1]
GT119 (2): CXZ11_15185 [AUS21627.1]; CXZ11_12035 [AUS21056.1]
GT120 (1): CXZ11_18720 [AUS22255.1]
GT121 (1): CXZ11_20455 [AUS24005.1]
GT130 (1): CXZ11_01750 [AUS19185.1]
GTnc (1): CXZ11_01755 [AUS19186.1]
PL22 (1): CXZ11_24600 [AUS23340.1]
CE4 (1): CXZ11_05865 [AUS19932.1]
CE4+GH153 (1): CXZ11_17515 (PgaB) [AUS23982.1]
CE8 (1): CXZ11_11415 [AUS20957.1]
CE9 (1): CXZ11_11870 [AUS21032.1]
CE11 (1): CXZ11_15150 (LpxC) [AUS21620.1]
CBM34+GH13 (1): CXZ11_13820 [AUS21384.1]
CBM41+CBM48+GH13 (1): CXZ11_14825 [AUS21556.1]
CBM48+GH13 (2): CXZ11_21375 [AUS22738.1]; CXZ11_21380 [AUS22739.1]
CBM50 (3): CXZ11_25355 [AUS23487.1]; CXZ11_24345 [AUS23294.1]; CXZ11_02705 [AUS19357.1]